Clusters of the STRING functional association network
Organism: Trifolium pratense

Mixed, incl. Dilute domain, and Alfin: L195_g048895, L195_g050871, L195_g052500, L195_g052590, L195_g062048, L195_g054487, L195_g028012, L195_g028233, L195_g029850, L195_g030170, L195_g031687, L195_g026072, L195_g032610, L195_g033811, L195_g037648, L195_g039455, L195_g041167, L195_g041662, L195_g042083, L195_g042109, L195_g042260, L195_g043106, L195_g043689, L195_g015237, L195_g016433, L195_g017210, L195_g018171, L195_g021700, L195_g023796, L195_g026233, L195_g005316, L195_g005536, L195_g009220, L195_g009760, L195_g012712, L195_g012790
Mixed, incl. Dilute domain, and Alfin: L195_g048895, L195_g050871, L195_g052500, L195_g062048, L195_g054487, L195_g028012, L195_g029850, L195_g031687, L195_g026072, L195_g032610, L195_g033811, L195_g039455, L195_g041167, L195_g041662, L195_g042083, L195_g042109, L195_g042260, L195_g043106, L195_g043689, L195_g015237, L195_g017210, L195_g018171, L195_g021700, L195_g005316, L195_g005536, L195_g012712
Mixed, incl. Dilute domain, and Alfin: L195_g048895, L195_g050871, L195_g054487, L195_g028012, L195_g031687, L195_g026072, L195_g032610, L195_g039455, L195_g041662, L195_g042083, L195_g042109, L195_g042260, L195_g043106, L195_g043689, L195_g015237, L195_g017210, L195_g018171, L195_g021700, L195_g005316, L195_g012712
Mixed, incl. Dilute domain, and Alfin: L195_g048895, L195_g054487, L195_g026072, L195_g039455, L195_g041662, L195_g042083, L195_g042109, L195_g043106, L195_g043689, L195_g017210, L195_g018171, L195_g012712
Mixed, incl. Dilute domain, and Alfin: L195_g048895, L195_g054487, L195_g041662, L195_g042109, L195_g017210, L195_g012712
Dilute domain, and Prolyl 4-hydroxylase: L195_g026072, L195_g039455, L195_g043106, L195_g043689, L195_g018171
Mixed, incl. Coenzyme F420 binding, and Divergent PAP2 family: L195_g050871, L195_g028012, L195_g031687, L195_g032610, L195_g021700
Mixed, incl. Dilute domain, and Alfin: L195_g052500, L195_g062048, L195_g029850, L195_g033811, L195_g041167, L195_g005536
Mixed, incl. Membrane bending, and PLATZ transcription factor: L195_g030170, L195_g037648, L195_g016433, L195_g023796, L195_g009760, L195_g012790
Mixed, incl. Zinc finger, Dof-type, and Alfin: L195_g053990, L195_g028330, L195_g029071, L195_g040109, L195_g020015, L195_g024176
Mixed, incl. Plant specific mitochondrial import receptor subunit TOM20, and Regulation of glycolytic process: L195_g059332, L195_g053719, L195_g057956, L195_g029042, L195_g032111, L195_g036545, L195_g038056, L195_g043273, L195_g024950, L195_g003154
Mixed, incl. Regulation of glycolytic process, and PsbP: L195_g059332, L195_g053719, L195_g029042, L195_g032111, L195_g043273
Mixed, incl. Regulation of glycolytic process, and PDDEXK-like family of unknown function: L195_g029124, L195_g030685, L195_g032674, L195_g035119, L195_g026494
Nucleolar protein 58/56, N-terminal, and Fibrillarin: L195_g056343, L195_g030323, L195_g031939, L195_g040788, L195_g023465
Mixed, incl. Phospholipase A1 PLIP1/2/3, chloroplastic, and Basic leucine zipper 8/43: L195_g016077, L195_g044063, L195_g018411, L195_g004172, L195_g004173, L195_g012157
Mixed, incl. Zinc finger, Dof-type, and AP2/ERF transcription factor ERF/PTI6: L195_g031615, L195_g033542, L195_g033940, L195_g035408, L195_g037407, L195_g040413, L195_g043281, L195_g021435, L195_g022588, L195_g024050, L195_g024621, L195_g026000, L195_g025985, L195_g026211, L195_g002882, L195_g005053, L195_g010363
Mixed, incl. Zinc finger, Dof-type, and RING finger protein Unkempt-like: L195_g031615, L195_g033940, L195_g035408, L195_g040413, L195_g043281, L195_g022588, L195_g024621, L195_g026000, L195_g025985, L195_g026211, L195_g005053, L195_g010363
Mixed, incl. Zinc finger, Dof-type, and RING finger protein Unkempt-like: L195_g031615, L195_g035408, L195_g040413, L195_g043281, L195_g022588, L195_g005053
AP2/ERF transcription factor ERF/PTI6, and Zinc finger, Dof-type: L195_g033542, L195_g037407, L195_g021435, L195_g024050, L195_g002882
Mixed, incl. Floral meristem determinacy, and RING finger protein Unkempt-like: L195_g041019, L195_g016120, L195_g000964, L195_g007225, L195_g010081
Mixed, incl. Zinc finger, Dof-type, and RF2-like transcription factor, bZIP domain: L195_g027632, L195_g028820, L195_g028890, L195_g029157, L195_g032439, L195_g015987, L195_g020437, L195_g022231, L195_g022709, L195_g024521, L195_g001531, L195_g008848, L195_g010575, L195_g012536, L195_g012856, L195_g013209, L195_g013533
Mixed, incl. Zinc finger, Dof-type, and RF2-like transcription factor, bZIP domain: L195_g027632, L195_g028820, L195_g028890, L195_g032439, L195_g022709, L195_g024521, L195_g001531, L195_g008848, L195_g010575, L195_g013209
Mixed, incl. Procambium histogenesis, and G-box binding factor 1-like, bZIP domain, plant: L195_g027632, L195_g028890, L195_g032439, L195_g024521, L195_g001531
Mixed, incl. Protein DA1, and Ethylene-responsive transcription factor: L195_g054646, L195_g027634, L195_g029224, L195_g036840, L195_g005568, L195_g010430, L195_g014180
Glycosyltransferase HPAT/SRGT1-like, and Arabinosyltransferase RRA1/2/3: L195_g052387, L195_g054077, L195_g032352, L195_g033494, L195_g035086, L195_g039150, L195_g040858, L195_g018692, L195_g022065, L195_g026768, L195_g010379, L195_g010466, L195_g013007, L195_g014338
Glycosyltransferase HPAT/SRGT1-like: L195_g054077, L195_g035086, L195_g039150, L195_g018692, L195_g022065, L195_g010466
Mixed, incl. Transcription repressor KANADI, and Glycosyltransferase HPAT/SRGT1-like: L195_g033494, L195_g040858, L195_g026768, L195_g010379, L195_g014338
Mixed, incl. Phospholipase A1 PLIP1/2/3, chloroplastic, and AP2/ERF transcription factor ERF/PTI6: L195_g028501, L195_g031854, L195_g015554, L195_g008636, L195_g012164
Mixed, incl. AAA domain, and Thiamine transport: L195_g060634, L195_g055406, L195_g037309, L195_g015020, L195_g011241
Mixed, incl. PDDEXK-like family of unknown function, and Rubisco LSMT substrate-binding: L195_g059022, L195_g052530, L195_g054508, L195_g055156, L195_g032502, L195_g040250, L195_g040545, L195_g041516, L195_g043284, L195_g046319, L195_g046404, L195_g035876, L195_g047857, L195_g025816, L195_g001318, L195_g002213, L195_g008817
Mostly uncharacterized, incl. PDZ domain, and Light-harvesting complex: L195_g059022, L195_g054508, L195_g055156, L195_g040545, L195_g041516, L195_g043284, L195_g046404, L195_g035876, L195_g047857, L195_g001318, L195_g002213
Mixed, incl. PDZ domain, and Light-harvesting complex: L195_g054508, L195_g043284, L195_g035876, L195_g047857, L195_g001318, L195_g002213
Mixed, incl. Protein targeting to chloroplast, and Dehydration-responsive element-binding protein 1A-I: L195_g048672, L195_g048968, L195_g052214, L195_g052767, L195_g053131, L195_g054916, L195_g055229, L195_g056469, L195_g029358, L195_g029933, L195_g030531, L195_g032291, L195_g033987, L195_g037315, L195_g038089, L195_g038294, L195_g016728, L195_g034827, L195_g040365, L195_g040762, L195_g040860, L195_g037509, L195_g043634, L195_g045492, L195_g046008, L195_g014964, L195_g015297, L195_g017133, L195_g019479, L195_g019554, L195_g021254, L195_g021799, L195_g022319, L195_g022478, L195_g022761, L195_g023573, L195_g026325, L195_g026403, L195_g026847, L195_g000417, L195_g001576, L195_g001649, L195_g002361, L195_g004279, L195_g005468, L195_g005946, L195_g006336, L195_g006952, L195_g007888, L195_g008970, L195_g010631, L195_g012078, L195_g012821, L195_g013666, L195_g014524, L195_g014659, L195_g014870
Dehydration-responsive element-binding protein 1A-I, and AP2/ERF domain superfamily: L195_g048968, L195_g052767, L195_g029358, L195_g029933, L195_g032291, L195_g033987, L195_g037315, L195_g038089, L195_g038294, L195_g016728, L195_g034827, L195_g043634, L195_g045492, L195_g046008, L195_g014964, L195_g015297, L195_g017133, L195_g019479, L195_g022478, L195_g022761, L195_g023573, L195_g026325, L195_g026403, L195_g026847, L195_g001576, L195_g004279, L195_g007888, L195_g010631, L195_g012078, L195_g012821, L195_g013666, L195_g014659
Dehydration-responsive element-binding protein 1A-I, and DNA-binding domain in plant proteins such as APETALA2 and EREBPs: L195_g048968, L195_g052767, L195_g029358, L195_g032291, L195_g037315, L195_g038089, L195_g038294, L195_g016728, L195_g034827, L195_g045492, L195_g046008, L195_g014964, L195_g017133, L195_g019479, L195_g022478, L195_g022761, L195_g023573, L195_g026325, L195_g026403, L195_g026847, L195_g001576, L195_g004279, L195_g010631, L195_g012078, L195_g012821, L195_g013666, L195_g014659
Mixed, incl. Dehydration-responsive element-binding protein 1A-I, and Nucleologenesis: L195_g048968, L195_g052767, L195_g029358, L195_g032291, L195_g037315, L195_g016728, L195_g034827, L195_g046008, L195_g017133, L195_g019479, L195_g022478, L195_g022761, L195_g026325, L195_g026403, L195_g026847, L195_g004279, L195_g010631, L195_g012078, L195_g013666
Mixed, incl. AP2/ERF transcription factor ERF/PTI6, and Nucleologenesis: L195_g052767, L195_g029358, L195_g032291, L195_g037315, L195_g016728, L195_g034827, L195_g046008, L195_g017133, L195_g019479, L195_g026325, L195_g026847, L195_g010631, L195_g012078, L195_g013666
Mixed, incl. Nucleologenesis, and Sulfotransferase: L195_g029358, L195_g037315, L195_g046008, L195_g017133, L195_g026325, L195_g026847, L195_g010631, L195_g012078
Mixed, incl. GCK domain, and Dehydration-responsive element-binding protein 1A-I: L195_g038089, L195_g038294, L195_g045492, L195_g014964, L195_g023573
Protein import into chloroplast stroma, and Chloroplast protein import component Toc34: L195_g048672, L195_g052214, L195_g053131, L195_g054916, L195_g055229, L195_g056469, L195_g030531, L195_g040365, L195_g040762, L195_g040860, L195_g037509, L195_g019554, L195_g021254, L195_g021799, L195_g022319, L195_g000417, L195_g001649, L195_g002361, L195_g005468, L195_g005946, L195_g006336, L195_g006952, L195_g008970, L195_g014524, L195_g014870
